# evm.TU.supercontig_78.40 targets

Organism: Carica papaya
Source: PlantRegMap
Method: promoter motif matches that lie in conserved elements or pass the FunTFBS conservation filter

Targets with a functional binding site (FunTFBS) (7):
evm.TU.supercontig_3.269, evm.TU.supercontig_13.172, evm.TU.supercontig_92.61, evm.TU.supercontig_70.44, evm.TU.supercontig_8.204, evm.TU.supercontig_18.7, evm.TU.supercontig_45.37

Targets with a motif in a conserved element (117):
evm.TU.contig_30383, evm.TU.supercontig_10.202, evm.TU.supercontig_10.24, evm.TU.supercontig_104.10, evm.TU.supercontig_104.40, evm.TU.supercontig_106.51, evm.TU.supercontig_106.52, evm.TU.supercontig_108.74, evm.TU.supercontig_1120.1, evm.TU.supercontig_114.18, evm.TU.supercontig_116.89, evm.TU.supercontig_119.30, evm.TU.supercontig_126.42, evm.TU.supercontig_126.43, evm.TU.supercontig_128.65, evm.TU.supercontig_129.48, evm.TU.supercontig_13.190, evm.TU.supercontig_13.221, evm.TU.supercontig_131.91, evm.TU.supercontig_14.241, evm.TU.supercontig_14.82, evm.TU.supercontig_148.41, evm.TU.supercontig_16.166, evm.TU.supercontig_16.170, evm.TU.supercontig_16.182,
evm.TU.supercontig_171.12, evm.TU.supercontig_174.9, evm.TU.supercontig_18.176, evm.TU.supercontig_18.34, evm.TU.supercontig_182.8, evm.TU.supercontig_187.14, evm.TU.supercontig_19.186, evm.TU.supercontig_19.228, evm.TU.supercontig_19.272, evm.TU.supercontig_19.99, evm.TU.supercontig_195.21, evm.TU.supercontig_195.36, evm.TU.supercontig_2.317, evm.TU.supercontig_200.10, evm.TU.supercontig_205.7, evm.TU.supercontig_208.8, evm.TU.supercontig_212.1, evm.TU.supercontig_215.3, evm.TU.supercontig_23.148, evm.TU.supercontig_231.4, evm.TU.supercontig_25.196, evm.TU.supercontig_258.11, evm.TU.supercontig_26.35, evm.TU.supercontig_27.250, evm.TU.supercontig_27.89,
evm.TU.supercontig_28.25, evm.TU.supercontig_3.141, evm.TU.supercontig_31.92, evm.TU.supercontig_33.164, evm.TU.supercontig_33.178, evm.TU.supercontig_33.179, evm.TU.supercontig_34.140, evm.TU.supercontig_340.8, evm.TU.supercontig_36.16, evm.TU.supercontig_36.175, evm.TU.supercontig_36.77, evm.TU.supercontig_360.4, evm.TU.supercontig_37.122, evm.TU.supercontig_40.65, evm.TU.supercontig_42.141, evm.TU.supercontig_42.40, evm.TU.supercontig_46.126, evm.TU.supercontig_48.211, evm.TU.supercontig_5.2, evm.TU.supercontig_5.349, evm.TU.supercontig_5.358, evm.TU.supercontig_52.78, evm.TU.supercontig_53.117, evm.TU.supercontig_53.37, evm.TU.supercontig_53.40,
evm.TU.supercontig_53.41, evm.TU.supercontig_53.5, evm.TU.supercontig_549.3, evm.TU.supercontig_55.188, evm.TU.supercontig_58.116, evm.TU.supercontig_594.1, evm.TU.supercontig_6.132, evm.TU.supercontig_6.133, evm.TU.supercontig_6.306, evm.TU.supercontig_6.321, evm.TU.supercontig_6.50, evm.TU.supercontig_6.69, evm.TU.supercontig_6.8, evm.TU.supercontig_62.140, evm.TU.supercontig_62.166, evm.TU.supercontig_62.94, evm.TU.supercontig_67.78, evm.TU.supercontig_7.35, evm.TU.supercontig_7.47, evm.TU.supercontig_70.55, evm.TU.supercontig_73.32, evm.TU.supercontig_74.15, evm.TU.supercontig_755.2, evm.TU.supercontig_80.106, evm.TU.supercontig_80.117,
evm.TU.supercontig_80.42, evm.TU.supercontig_80.82, evm.TU.supercontig_81.68, evm.TU.supercontig_83.31, evm.TU.supercontig_837.1, evm.TU.supercontig_84.64, evm.TU.supercontig_87.76, evm.TU.supercontig_9.321, evm.TU.supercontig_9.326, evm.TU.supercontig_91.31, evm.TU.supercontig_92.73, evm.TU.supercontig_92.82, evm.TU.supercontig_96.20, evm.TU.supercontig_97.102, evm.TU.supercontig_97.20, gevm.TU.contig_24967.7, gevm.TU.contig_26343.6
